EMBL GEMs Azoarcus toluclasticus ATCC 700605 MF63: Glutamate metabolism
Organism: Azoarcus toluclasticus ATCC 700605 MF63
6 reactions and 8 genes.
The model file names no subsystems; reactions are grouped by the subsystem or pathway that their identifiers have in BiGG, VMH, KEGG or MetaCyc, so a group may be only a fragment of its pathway.

1. Glutaminase (GLUNpp), EC 6.3.5.5
   L-Glutamine + H2O -> L-Glutamate + Ammonium  (periplasm)
   Genes: WP_018988362.1

2. Glutamine synthetase (GLNS), EC 6.3.1.2
   ATP + L-Glutamate + Ammonium -> ADP + L-Glutamine + H+ + Phosphate  (cytosol)
   Genes: WP_026295831.1

3. Glutaminase (GLUN), EC 6.3.5.5
   L-Glutamine + H2O -> L-Glutamate + Ammonium  (cytosol)
   Genes: WP_018992815.1

4. Glutamate dehydrogenase  NAD (GLUDxi), EC 1.4.1.4
   L-Glutamate + H2O + NAD+ -> 2-Oxoglutarate + H+ + NADH + Ammonium  (cytosol)
   Genes: WP_018987782.1 or WP_018990093.1 or WP_018992542.1

5. Glutamate dehydrogenase (NADP) (GLUDy), EC 1.4.1.4
   L-Glutamate + H2O + NADP+ <-> 2-Oxoglutarate + H+ + NADPH + Ammonium  (cytosol)
   Genes: WP_018987782.1 or WP_018990093.1

6. Glutamate synthase (NADPH) (GLUSy), EC 1.4.1.13
   2-Oxoglutarate + L-Glutamine + H+ + NADPH -> 2 L-Glutamate + NADP+  (cytosol)
   Genes: WP_018988309.1 and WP_018988310.1